1,4-dihydroxy-2-naphthoate biosynthesis in Microlunatus sagamiharensis

Class: Quinol/quinone metabolism. Proteins placed by automatic annotation (unreviewed entries).

Sub-pathway: 1,4-dihydroxy-2-naphthoate from chorismate
Step 2 of 7: 2-succinyl-5-enolpyruvyl-6-hydroxy-3-cyclohexene-1-carboxylic-acid synthase (EC 2.2.1.9). Genes: menD (SAMN04488544_2990, A0A1H2MYH5)
  isochorismate + 2-oxoglutarate + H(+) = 5-enolpyruvoyl-6-hydroxy-2-succinyl-cyclohex-3-ene-1-carboxylate + CO2 [RHEA:25593]
Step 4 of 7: o-succinylbenzoate synthase (EC 4.2.1.113). Genes: menC (SAMN04488544_2991, A0A1H2MZ27)
  (1R,6R)-6-hydroxy-2-succinyl-cyclohexa-2,4-diene-1-carboxylate = 2-succinylbenzoate + H2O [RHEA:10196]
Step 6 of 7: 1,4-dihydroxy-2-naphthoyl-CoA synthase (EC 4.1.3.36). Genes: menB (SAMN04488544_3766, A0A1H2NCW0)
  2-succinylbenzoyl-CoA + H(+) = 1,4-dihydroxy-2-naphthoyl-CoA + H2O [RHEA:26562]

Not placed at a step:
Other members. Genes: SAMN04488544_1809 (A0A1H2MCF9)
